Adenosylcobalamin biosynthesis in Microbispora bryophytorum

Class: Cofactor biosynthesis. Proteins placed by automatic annotation (unreviewed entries).

Sub-pathway: cob(II)yrinate a,c-diamide from precorrin-2 (aerobic route)
Step 9 of 10: hydrogenobyrinic acid a,c-diamide synthase (glutamine-hydrolyzing) (EC 6.3.5.9). Genes: cobB (GCM10011574_21080, A0A8H9H0F3)
  hydrogenobyrinate + 2 L-glutamine + 2 ATP + 2 H2O = hydrogenobyrinate a,c-diamide + 2 L-glutamate + 2 ADP + 2 phosphate + 2 H(+) [RHEA:12544]

Sub-pathway: adenosylcobalamin from cob(II)yrinate a,c-diamide
Step 2 of 7: corrinoid adenosyltransferase (EC 2.5.1.17). Genes: GCM10011574_45160 (A0A8H9H2C7)
  2 cob(II)alamin + reduced [electron-transfer flavoprotein] + 2 ATP = 2 adenosylcob(III)alamin + 2 triphosphate + oxidized [electron-transfer flavoprotein] + 3 H(+) [RHEA:28671]
  2 cob(II)yrinate a,c diamide + reduced [electron-transfer flavoprotein] + 2 ATP = 2 adenosylcob(III)yrinate a,c-diamide + 2 triphosphate + oxidized [electron-transfer flavoprotein] + 3 H(+) [RHEA:11528]
Step 5 of 7: adenosylcobinamide-phosphate guanylyltransferase (EC 2.7.7.62); adenosylcobinamide kinase (EC 2.7.1.156). Genes: GCM10011574_28710 (A0A8H9GYN0)
  adenosylcob(III)inamide phosphate + GTP + H(+) = adenosylcob(III)inamide-GDP + diphosphate [RHEA:22712]
  adenosylcob(III)inamide + GTP = adenosylcob(III)inamide phosphate + GDP + H(+) [RHEA:15765]
  adenosylcob(III)inamide + ATP = adenosylcob(III)inamide phosphate + ADP + H(+) [RHEA:15769]
Step 7 of 7: adenosylcobinamide-GDP ribazoletransferase (EC 2.7.8.26). Genes: cobS (GCM10011574_28700, A0A8H9H415)
  alpha-ribazole + adenosylcob(III)inamide-GDP = adenosylcob(III)alamin + GMP + H(+) [RHEA:16049]
  alpha-ribazole 5'-phosphate + adenosylcob(III)inamide-GDP = adenosylcob(III)alamin 5'-phosphate + GMP + H(+) [RHEA:23560]

Not placed at a step:
Other members. Genes: GCM10011574_21030 (A0A8H9GWT5), GCM10011574_21010 (A0A8H9GXM7), cobI (GCM10011574_21040, A0A8H9GZ56), cobD (GCM10011574_39240, A0A8H9H0G8), cobM (GCM10011574_21020, A0A8H9H1X7), cobH (GCM10011574_21050, A0A8H9H2T5), cobQ (GCM10011574_21120, A0A8H9LCU0)
